Protein localization

Organism: Danio rerio
Source: Reactome R-DRE-9609507; GO: intracellular protein localization (GO:0008104)

Inferred computationally, by protein orthology, from the curated human pathway; names of forms and residue numbers follow that pathway's proteins.

Sub-pathways:
- Class I peroxisomal membrane protein import
- Insertion of tail-anchored proteins into the endoplasmic reticulum membrane
- Mitochondrial protein import
- Peroxisomal protein import

References, PMID: 28301740, 17696772, 25177298, 26172624, 17998403, 19453276, 28787099, 18174896, 21464226, 28765093

Members (sub-pathways included) (62): A0A0N4SUD2, A0A2R8QMZ2, abcd1, abcd3a, acaa1, acbd5a, agps, aldh3a2b, appa, atad1b, atp5f1b, atp5mc1, coq2, cyb5a, fis1, fxn, gdap1, hmox1a, hscb, hspd1, ldhd, ndufb8, otc, pex10, pex11b, pex12, pex13, pex16, pex19, pex26, pex3, pex7, phyh, pitrm1, pxmp2, pxmp4, rps27a, sec61b, sec61g, sgta, si:dkey-251i10.1, slc25a17l, slc25a4, slc25a5, stx5a, tafazzin, timm10, timm10b, timm17a, timm17b, timm22, timm23, timm9, tysnd1, uba52, ubc, ube2d1b, ube2d2, ube2j2, vamp2, vapal, zgc:92744